Molybdopterin biosynthesis in Gillisia hiemivivida

Class: Cofactor biosynthesis. Proteins placed by automatic annotation (unreviewed entries).

Member: molybdopterin adenylyltransferase (EC 2.7.7.75). Genes: ES724_01695 (A0A5C6ZZ77)
  molybdopterin + ATP + H(+) = adenylyl-molybdopterin + diphosphate [RHEA:31331]
Member: molybdopterin molybdotransferase (EC 2.10.1.1). Genes: ES724_01685 (A0A5C7A1Z1)
  adenylyl-molybdopterin + molybdate = Mo-molybdopterin + AMP + H(+) [RHEA:35047]
Member: GTP 3',8-cyclase (EC 4.1.99.22). Genes: moaA (ES724_01690, A0A5C6ZXM3)
  GTP + AH2 + S-adenosyl-L-methionine = (8S)-3',8-cyclo-7,8-dihydroguanosine 5'-triphosphate + 5'-deoxyadenosine + L-methionine + A + H(+) [RHEA:49576]
